EMBL GEMs Bauldia litoralis ATCC 35022: Pyrimidine metabolism
Organism: Bauldia litoralis ATCC 35022
3 reactions and 2 genes.
The model file names no subsystems; reactions are grouped by the subsystem or pathway that their identifiers have in BiGG, VMH, KEGG or MetaCyc, so a group may be only a fragment of its pathway.

reaction | equation | compartment | EC | gene rule | PMID
DCMPDA: DCMP deaminase | DCMP + H+ + H2O <-> DUMP + Ammonium | cytosol | 3.5.4.12 | - | -
NTP7: Nucleoside-triphosphatase (UTP) | H2O + UTP -> H+ + Phosphate + UDP | cytosol | 3.6.1.5 | WP_090878770.1 | -
PYK5: Pyruvate kinase(5) | H+ + IDP + Phosphoenolpyruvate -> ITP + Pyruvate | cytosol | 2.7.1.40 | WP_090879337.1 | -

Genes: WP_090878770.1, WP_090879337.1